One subsystem of EMBL GEMs Pseudobacteroides cellulosolvens ATCC 35603 DSM 2933, a genome-scale metabolic model of Pseudobacteroides cellulosolvens ATCC 35603 DSM 2933: 3 reactions and 3 genes.
The model file names no subsystems; reactions are grouped by the subsystem or pathway that their identifiers have in BiGG, VMH, KEGG or MetaCyc, so a group may be only a fragment of its pathway.

1. Fatty acid  CoA ligase  hexadecanoate, EC 6.2.1.3
   ATP + CoA + Hexadecanoate (n-C16:0) => AMP + Palmitoyl-CoA (n-C16:0CoA) + Diphosphate  (cytosol)
   Genes: WP_036941359.1 or WP_036942216.1 or WP_050753416.1

2. Fatty acid  CoA ligase  hexadecenoate
   ATP + CoA + Hexadecenoate (n-C16:1) => AMP + Hexadecenoyl-CoA (n-C16:1CoA) + Diphosphate  (cytosol)
   Genes: WP_036941359.1 or WP_036942216.1 or WP_050753416.1

3. Fatty acid  CoA ligase  octadecenoate
   ATP + CoA + Octadecenoate (n-C18:1) => AMP + Octadecenoyl-CoA (n-C18:1CoA) + Diphosphate  (cytosol)
   Genes: WP_036941359.1 or WP_036942216.1 or WP_050753416.1

Genes: WP_036941359.1, WP_036942216.1, WP_050753416.1

Subsystem: Fatty acid activation